Regulon: Pbr006264.1 targets
Species: Pyrus bretschneideri
Database: PlantRegMap
Method: promoter scan with the factor's binding motif, no further support

Genes with the motif in their promoter (253):
Pbr000017.1, Pbr000083.2, Pbr000214.1, Pbr000284.1, Pbr000299.1, Pbr000358.1, Pbr000369.1, Pbr000420.1, Pbr000520.1, Pbr000766.1, Pbr001160.1, Pbr001274.1, Pbr001296.1, Pbr001866.1, Pbr002022.1, Pbr002533.1, Pbr002577.1, Pbr003072.1, Pbr003178.1, Pbr003809.1, Pbr003889.1, Pbr004165.1, Pbr004166.1, Pbr004514.1, Pbr004525.2,
Pbr004703.1, Pbr004891.1, Pbr004955.1, Pbr004985.1, Pbr005135.1, Pbr005767.1, Pbr006007.1, Pbr006059.2, Pbr006072.1, Pbr006208.1, Pbr006233.1, Pbr006266.1, Pbr006383.1, Pbr006393.1, Pbr006458.1, Pbr006462.1, Pbr006463.1, Pbr006471.1, Pbr006472.1, Pbr006707.1, Pbr006878.1, Pbr007170.1, Pbr007752.1, Pbr007875.1, Pbr008326.1,
Pbr008351.1, Pbr008629.1, Pbr008635.1, Pbr009061.1, Pbr009366.1, Pbr009433.1, Pbr009442.1, Pbr009485.1, Pbr009492.1, Pbr009646.1, Pbr009670.1, Pbr009745.1, Pbr010065.1, Pbr010209.1, Pbr010248.1, Pbr010426.1, Pbr010428.1, Pbr010647.1, Pbr011201.1, Pbr011338.1, Pbr011408.1, Pbr011468.1, Pbr011490.1, Pbr011516.1, Pbr011602.1,
Pbr012107.1, Pbr012125.1, Pbr012198.1, Pbr012255.1, Pbr012267.1, Pbr012436.1, Pbr012437.1, Pbr012637.1, Pbr012831.1, Pbr013059.1, Pbr013098.1, Pbr013309.1, Pbr013461.1, Pbr013463.1, Pbr013537.1, Pbr013600.1, Pbr013992.1, Pbr014145.1, Pbr014429.1, Pbr014438.1, Pbr014453.1, Pbr014969.1, Pbr015143.1, Pbr015297.1, Pbr015508.1,
Pbr015637.2, Pbr015649.1, Pbr015706.1, Pbr015765.2, Pbr015993.1, Pbr016059.1, Pbr016162.1, Pbr016223.1, Pbr016245.1, Pbr016460.1, Pbr016828.1, Pbr017083.1, Pbr017161.1, Pbr017576.1, Pbr017617.1, Pbr017901.1, Pbr017989.1, Pbr018015.1, Pbr018375.1, Pbr018422.1, Pbr018458.1, Pbr018647.1, Pbr019081.1, Pbr019250.1, Pbr019528.1,
Pbr019712.2, Pbr020007.1, Pbr020078.1, Pbr020104.1, Pbr020357.1, Pbr020646.1, Pbr021059.1, Pbr021274.1, Pbr021377.1, Pbr021400.1, Pbr021507.1, Pbr021652.2, Pbr021832.2, Pbr021889.1, Pbr021953.1, Pbr022251.1, Pbr022346.1, Pbr022370.3, Pbr022530.1, Pbr023908.1, Pbr025260.1, Pbr025355.1, Pbr025636.1, Pbr026052.1, Pbr026444.2,
Pbr026453.1, Pbr026602.1, Pbr026789.1, Pbr026977.1, Pbr027127.1, Pbr027207.1, Pbr027402.1, Pbr027637.1, Pbr027676.1, Pbr027731.1, Pbr027931.1, Pbr028191.1, Pbr028231.1, Pbr028274.1, Pbr028474.1, Pbr028707.1, Pbr029177.1, Pbr029594.2, Pbr029757.1, Pbr030006.1, Pbr030350.1, Pbr030504.1, Pbr030616.1, Pbr030646.2, Pbr031551.1,
Pbr031783.1, Pbr032169.1, Pbr032197.1, Pbr032817.1, Pbr032914.1, Pbr032961.1, Pbr033132.1, Pbr033474.1, Pbr033650.1, Pbr033921.1, Pbr033933.1, Pbr033949.1, Pbr034297.1, Pbr034424.1, Pbr034758.1, Pbr034789.1, Pbr035019.2, Pbr035111.1, Pbr035136.1, Pbr035143.1, Pbr035284.1, Pbr035471.1, Pbr035505.1, Pbr035838.1, Pbr035845.1,
Pbr035911.2, Pbr036163.1, Pbr036218.1, Pbr036271.3, Pbr036464.1, Pbr036624.1, Pbr036735.1, Pbr036930.1, Pbr037491.1, Pbr037830.1, Pbr037835.1, Pbr037934.1, Pbr038268.1, Pbr038415.1, Pbr038451.1, Pbr038625.1, Pbr038791.1, Pbr038816.1, Pbr039047.1, Pbr039115.1, Pbr039116.1, Pbr039130.1, Pbr039224.1, Pbr039261.1, Pbr039740.1,
Pbr040023.1, Pbr040071.1, Pbr040089.1, Pbr040348.1, Pbr040921.1, Pbr040922.1, Pbr041081.1, Pbr041191.1, Pbr041256.2, Pbr041315.1, Pbr041327.1, Pbr041392.1, Pbr041500.3, Pbr041562.1, Pbr041696.1, Pbr041714.1, Pbr041879.1, Pbr042043.1, Pbr042252.1, Pbr042322.1, Pbr042484.1, Pbr042656.1, Pbr042657.1, Pbr042682.1, Pbr042723.1,
Pbr042748.1, Pbr042778.1, Pbr042885.1
